Chorismate biosynthesis in Pythium oligandrum

Class: Metabolic intermediate biosynthesis. Proteins placed by automatic annotation (unreviewed entries).

Sub-pathway: chorismate from D-erythrose 4-phosphate and phosphoenolpyruvate
Step 1 of 7: 3-deoxy-7-phosphoheptulonate synthase (EC 2.5.1.54). Genes: Poli38472_009834 (A0A8K1FH50)
  D-erythrose 4-phosphate + phosphoenolpyruvate + H2O = 7-phospho-2-dehydro-3-deoxy-D-arabino-heptonate + phosphate [RHEA:14717]
Step 6 of 7: 3-phosphoshikimate 1-carboxyvinyltransferase (EC 2.5.1.19); 3-dehydroquinate synthase (EC 4.2.3.4); 3-dehydroquinate dehydratase (EC 4.2.1.10); shikimate dehydrogenase (NADP(+)) (EC 1.1.1.25); shikimate kinase (EC 2.7.1.71). Genes: Poli38472_014390 (A0A8K1C757)
  3-phosphoshikimate + phosphoenolpyruvate = 5-O-(1-carboxyvinyl)-3-phosphoshikimate + phosphate [RHEA:21256]
  7-phospho-2-dehydro-3-deoxy-D-arabino-heptonate = 3-dehydroquinate + phosphate [RHEA:21968]
  3-dehydroquinate = 3-dehydroshikimate + H2O [RHEA:21096]
  shikimate + NADP(+) = 3-dehydroshikimate + NADPH + H(+) [RHEA:17737]
  shikimate + ATP = 3-phosphoshikimate + ADP + H(+) [RHEA:13121]
Step 7 of 7: chorismate synthase (EC 4.2.3.5). Genes: Poli38472_003161 (A0A8K1C6C0)
  5-O-(1-carboxyvinyl)-3-phosphoshikimate = chorismate + phosphate [RHEA:21020]
